Organism: Oryza alta
Source: MapMan bin assignment (PLAZA 5.0)

Genes assigned to this bin (6):
GWHGAZTO018461, GWHGAZTO049394, GWHGAZTO052149, GWHGAZTO070025, GWHGAZTO096000, GWHGAZTO098571

MapMan bin: Multi-process regulation > phosphatidylinositol and inositol phosphate system > degradation > 5-phosphatase activities > type-II inositol-polyphosphate 5-phosphatase
Identifier: 27.5.2.4.2
Parent bin: Multi-process regulation > phosphatidylinositol and inositol phosphate system > degradation > 5-phosphatase activities
